Organism: Glycine max
Source: MapMan bin assignment (PLAZA 5.0)

Genes assigned to this bin (9):
Glyma.09G055700 Glyma.09G056000 Glyma.15G161900 LOC100305451 LOC100775360 LOC100803355 LOC100816921 LOC100819737 LOC100820269

MapMan bin: Protein modification > phosphorylation > TKL protein kinase superfamily > receptor-like protein kinase (RLCK-Os)
Identifier: 18.4.1.45
Parent bin: Protein modification > phosphorylation > TKL protein kinase superfamily
